# Propanoyl-CoA Degradation (PW686180)

Organism: Helicobacter canadensis MIT 98-5491
Category: Metabolic
Propagated by homology from PW002057

## Summary
The degradation of propanoyl-CoA starts with propanoyl-CoA undergoing a decarboxylase reaction by reacting with hydrogen carbonate and ATP resulting in the release of a phosphate, an ADP, a hydrogen ion and an S-methylmalonyl-CoA. This compound in turn reacts through an epimerase reaction resulting in the release of a R-methylmalonyl-CoA. This compound in turn can undergo a reversible reaction through a methylmalonyl-CoA mutase resulting in the release of a succinyl-CoA. This compound can be converted back to R-methylmalonyl-CoA through a methylmalonyl-CoA mutase. Methylmalonyl-CoA can then be converted into propanoyl-CoA through a methylmalonyl CoA decarboxylase . This compound in turn reacts with a succinate through a propionyl-CoA succinate CoA transferase resulting in the release of a propanoate and a succinyl-CoA.

## Genes in the diagram
HCAN_0352, pspA, tlpC

## Compounds and other labels in the diagram
Adenosine diphosphate; Adenosine triphosphate; Adenosylcobalamin; Carbon dioxide; Hydrogen carbonate; Hydrogen Ion; Phosphate; Propionic acid; Propionyl-CoA; Protein; R-Methylmalonyl-CoA; S-Methylmalonyl-CoA; Succinic acid; Succinyl-CoA